# Pyrimidine metabolism - Mycolicibacterium grossiae
KEGG pathway mgro00240
Organism: Mycolicibacterium grossiae (Prokaryotes > Bacteria > Actinomycetota > Mycolicibacterium)
Projected from a reference pathway through KEGG orthologs, so not all of it need apply to this organism.
Only part of this genome's gene assignments is listed here.
Class: Metabolism > Nucleotide metabolism

[Pyrimidine deoxyribonucleotide biosynthesis, UDP => dTTP (module M00938, complete in this genome)]
1. UDP => dUDP. dUDP + Thioredoxin disulfide + H2O <=> Thioredoxin + UDP (R02018, EC 1.17.4.1). Catalysed by ribonucleoside-diphosphate reductase alpha chain: nrdE (FZ046_15345); ribonucleoside-diphosphate reductase beta chain: FZ046_07190, nrdF (FZ046_15390).
2. dUDP <=> dUTP. ATP + dUDP <=> ADP + dUTP (R02331, EC 2.7.4.6). Catalysed by nucleoside-diphosphate kinase: FZ046_23450.
3. dUTP => dUMP. dUTP + H2O <=> dUMP + Diphosphate (R02100, EC 3.6.1.23). Catalysed by dUTP diphosphatase: FZ046_17175.
4. dUMP => dTMP. dUMP + 5,10-Methylenetetrahydrofolate <=> Dihydrofolate + dTMP (R02101, EC 2.1.1.45). Catalysed by thymidylate synthase: FZ046_16765.
5. dTMP => dTDP. ATP + dTMP <=> ADP + dTDP (R02094, EC 2.7.4.9). Catalysed by dTMP kinase: FZ046_13320.
6. dTDP <=> dTTP. ATP + dTDP <=> ADP + dTTP (R02093, EC 2.7.4.6). Catalysed by nucleoside-diphosphate kinase: FZ046_23450.

[Pyrimidine ribonucleotide biosynthesis, UMP => UDP/UTP,CDP/CTP (module M00052, complete in this genome)]
1. UMP <=> UDP. ATP + UMP <=> ADP + UDP (R00158, EC 2.7.4.22). Catalysed by uridylate kinase: FZ046_16320.
2. UDP <=> UTP. ATP + UDP <=> ADP + UTP (R00156, EC 2.7.4.6). Catalysed by nucleoside-diphosphate kinase: FZ046_23450.
3. UTP => CTP. ATP + UTP + Ammonia <=> ADP + Orthophosphate + CTP (R00571, EC 6.3.4.2). Catalysed by CTP synthase: FZ046_19450. Alternatively: ATP + UTP + L-Glutamine + H2O <=> ADP + Orthophosphate + CTP + L-Glutamate (R00573, EC 6.3.4.2). Catalysed by CTP synthase: FZ046_19450.
4. CTP <=> CDP. ATP + CDP <=> ADP + CTP (R00570, EC 2.7.4.6). Catalysed by nucleoside-diphosphate kinase: FZ046_23450.

[Deoxyribonucleotide biosynthesis, ADP/GDP/CDP/UDP => dATP/dGTP/dCTP/dUTP (module M00053, complete in this genome)]
1. ADP => dADP. dADP + Thioredoxin disulfide + H2O <=> Thioredoxin + ADP (R02017, EC 1.17.4.1). Catalysed by ribonucleoside-diphosphate reductase alpha chain: nrdE; ribonucleoside-diphosphate reductase beta chain: FZ046_07190, nrdF.
2. dADP => dATP. ATP + dADP <=> ADP + dATP (R01137, EC 2.7.4.6). Catalysed by nucleoside-diphosphate kinase: FZ046_23450.
3. New starting compound: GDP => dGDP. dGDP + Thioredoxin disulfide + H2O <=> GDP + Thioredoxin (R02019, EC 1.17.4.1). Catalysed by ribonucleoside-diphosphate reductase alpha chain: nrdE; ribonucleoside-diphosphate reductase beta chain: FZ046_07190, nrdF.
4. dGDP => dGTP. ATP + dGDP <=> ADP + dGTP (R01857, EC 2.7.4.6). Catalysed by nucleoside-diphosphate kinase: FZ046_23450.
5. New starting compound: CDP => dCDP. dCDP + Thioredoxin disulfide + H2O <=> Thioredoxin + CDP (R02024, EC 1.17.4.1). Catalysed by ribonucleoside-diphosphate reductase alpha chain: nrdE; ribonucleoside-diphosphate reductase beta chain: FZ046_07190, nrdF.
6. dCDP <=> dCTP. ATP + dCDP <=> ADP + dCTP (R02326, EC 2.7.4.6). Catalysed by nucleoside-diphosphate kinase: FZ046_23450.
7. New starting compound: UDP => dUDP. Reaction R02018 (nrdE, FZ046_07190, nrdF), as in step 1 of module M00938.
8. dUDP <=> dUTP. Reaction R02331 (FZ046_23450), as in step 2 of module M00938.

[De novo pyrimidine biosynthesis, glutamine (+ PRPP) => UMP (module M00051, partly present)]
1. L-Glutamine => Carbamoyl phosphate. 2 ATP + L-Glutamine + HCO3- + H2O <=> 2 ADP + Orthophosphate + L-Glutamate + Carbamoyl phosphate (R00575, EC 6.3.5.5). Catalysed by carbamoyl-phosphate synthase large subunit: carB (FZ046_18110); carbamoyl-phosphate synthase small subunit: carA (FZ046_18105).
2. Carbamoyl phosphate => N-Carbamoyl-L-aspartate. Carbamoyl phosphate + L-Aspartate <=> Orthophosphate + N-Carbamoyl-L-aspartate (R01397, EC 2.1.3.2). Catalysed by aspartate carbamoyltransferase catalytic subunit: FZ046_00965, FZ046_18090.
3. N-Carbamoyl-L-aspartate <=> (S)-Dihydroorotate. (S)-Dihydroorotate + H2O <=> N-Carbamoyl-L-aspartate (R01993, EC 3.5.2.3). Catalysed by dihydroorotase: FZ046_18095.
4. (S)-Dihydroorotate <=> Orotate. (S)-Dihydroorotate + Quinone <=> Orotate + Hydroquinone (R01868, EC 1.3.5.2). Catalysed by dihydroorotate dehydrogenase: FZ046_21920.
5. Orotate + 5-Phospho-alpha-D-ribose 1-diphosphate <=> Orotidine 5'-phosphate. Orotidine 5'-phosphate + Diphosphate <=> Orotate + 5-Phospho-alpha-D-ribose 1-diphosphate (R01870, EC 2.4.2.10). Catalysed by orotate phosphoribosyltransferase: pyrE (FZ046_05010).
6. Orotidine 5'-phosphate => UMP. Orotidine 5'-phosphate <=> UMP + CO2 (R00965, EC 4.1.1.23). Catalysed by orotidine-5'-phosphate decarboxylase: pyrF (FZ046_18115).

[Further reactions]
  Uracil => UMP. UMP + Diphosphate <=> Uracil + 5-Phospho-alpha-D-ribose 1-diphosphate (R00966, EC 2.4.2.9). Catalysed by uracil phosphoribosyltransferase: FZ046_12335, FZ046_21330; pyrimidine operon attenuation protein / uracil phosphoribosyltransferase: pyrR (FZ046_18085).
  UMP => Uridine. UMP + H2O <=> Uridine + Orthophosphate (R00963, EC 3.1.3.5). Catalysed by 5'-nucleotidase: FZ046_16070.
  dUMP => dUDP. ATP + dUMP <=> ADP + dUDP (R02098, EC 2.7.4.9). Catalysed by dTMP kinase: FZ046_13320.
  dUMP => Deoxyuridine. dUMP + H2O <=> Deoxyuridine + Orthophosphate (R02102, EC 3.1.3.5). Catalysed by 5'-nucleotidase: FZ046_16070.
  Deoxyuridine <=> Uracil. Deoxyuridine + Orthophosphate <=> Uracil + 2-Deoxy-D-ribose 1-phosphate (R02484, EC 2.4.2.4). Catalysed by thymidine phosphorylase: FZ046_12280.
  dTMP => Thymidine. dTMP + H2O <=> Thymidine + Orthophosphate (R01569, EC 3.1.3.5). Catalysed by 5'-nucleotidase: FZ046_16070.
  Thymidine <=> Thymine + 2-Deoxy-D-ribose 1-phosphate. Thymidine + Orthophosphate <=> Thymine + 2-Deoxy-D-ribose 1-phosphate (R01570, EC 2.4.2.4). Catalysed by thymidine phosphorylase: FZ046_12280.
  dTTP => dTMP. dTTP + H2O <=> dTMP + Diphosphate (R11323, EC 3.6.1.9). Catalysed by nucleoside triphosphate diphosphatase: FZ046_00070.
  UTP => UMP. UTP + H2O <=> UMP + Diphosphate (R00662, EC 3.6.1.9). Catalysed by nucleoside triphosphate diphosphatase: FZ046_00070.
  CTP => CMP. CTP + H2O <=> CMP + Diphosphate (R00515, EC 3.6.1.9). Catalysed by nucleoside triphosphate diphosphatase: FZ046_00070.
  Cytosine => Uracil. Cytosine + H2O <=> Uracil + Ammonia (R00974, EC 3.5.4.1). Catalysed by cytosine/creatinine deaminase: FZ046_23720.
  CMP => Cytidine. CMP + H2O <=> Cytidine + Orthophosphate (R00511, EC 3.1.3.5). Catalysed by 5'-nucleotidase: FZ046_16070.
  CMP <=> CDP. ATP + CMP <=> ADP + CDP (R00512, EC 2.7.4.25). Catalysed by CMP/dCMP kinase: FZ046_19485.
  dCMP => Deoxycytidine. dCMP + H2O <=> Deoxycytidine + Orthophosphate (R01664, EC 3.1.3.5). Catalysed by 5'-nucleotidase: FZ046_16070.
  dCMP <=> dCDP. ATP + dCMP <=> ADP + dCDP (R01665, EC 2.7.4.25). Catalysed by CMP/dCMP kinase: FZ046_19485.
  2'-Deoxy-5-hydroxymethylcytidine-5'-diphosphate => 2'-Deoxy-5-hydroxymethylcytidine-5'-triphosphate. 2'-Deoxy-5-hydroxymethylcytidine-5'-diphosphate + ATP <=> 2'-Deoxy-5-hydroxymethylcytidine-5'-triphosphate + ADP (R00139, EC 2.7.4.6). Catalysed by nucleoside-diphosphate kinase: FZ046_23450.
  Deoxycytidine => Deoxyuridine. Deoxycytidine + H2O <=> Deoxyuridine + Ammonia (R02485, EC 3.5.4.5). Catalysed by cytidine deaminase: FZ046_12275.
  dCTP => dUTP. dCTP + H2O <=> dUTP + Ammonia (R02325, EC 3.5.4.13). Catalysed by dCTP deaminase: FZ046_08695.
  Cytidine => Uridine. Cytidine + H2O <=> Uridine + Ammonia (R01878, EC 3.5.4.5). Catalysed by cytidine deaminase: FZ046_12275.
  5-Methylcytosine => Thymine. 5-Methylcytosine + H2O <=> Thymine + Ammonia (R01411, EC 3.5.4.1). Catalysed by cytosine/creatinine deaminase: FZ046_23720.

[Modules complete in this genome]
  Pyrimidine ribonucleotide biosynthesis, UMP => UDP/UTP,CDP/CTP (M00052)
  Deoxyribonucleotide biosynthesis, ADP/GDP/CDP/UDP => dATP/dGTP/dCTP/dUTP (M00053)
  Pyrimidine deoxyribonucleotide biosynthesis, UDP => dTTP (M00938)
